EMBL GEMs Bizionia paragorgiae DSM 23842: Threonine and Lysine Metabolism
Organism: Bizionia paragorgiae DSM 23842
11 reactions and 11 genes.
The model file names no subsystems; reactions are grouped by the subsystem or pathway that their identifiers have in BiGG, VMH, KEGG or MetaCyc, so a group may be only a fragment of its pathway.

reaction | equation | compartment | EC | gene rule | PMID
Aspartate kinase | L-Aspartate + ATP ⇌ 4-Phospho-L-aspartate + ADP | cytosol | 2.7.2.4 | WP_092133362.1 or WP_092136278.1 | -
Aspartate-semialdehyde dehydrogenase | L-Aspartate 4-semialdehyde + Nicotinamide adenine dinucleotide phosphate + Phosphate ⇌ 4-Phospho-L-aspartate + H+ + Nicotinamide adenine dinucleotide phosphate - reduced | cytosol | 1.2.1.11 | WP_092136047.1 | -
L-allo-threonine dehydrogenase | L-Allo-threonine + Nicotinamide adenine dinucleotide phosphate ⇌ L-2-Amino-3-oxobutanoate + H+ + Nicotinamide adenine dinucleotide phosphate - reduced | cytosol | 1.1.1.381 | WP_092133466.1 | -
Homoserine dehydrogenase (NADPH) | L-Homoserine + Nicotinamide adenine dinucleotide phosphate ⇌ L-Aspartate 4-semialdehyde + H+ + Nicotinamide adenine dinucleotide phosphate - reduced | cytosol | 1.1.1.3 | WP_092136278.1 | -
Dihydrodipicolinate synthase | L-Aspartate 4-semialdehyde + Pyruvate → 2,3-Dihydrodipicolinate + H+ + 2 H2O | cytosol | - | WP_092133271.1 | -
Dihydrodipicolinate reductase (NADPH) | 2,3-Dihydrodipicolinate + H+ + Nicotinamide adenine dinucleotide phosphate - reduced → Nicotinamide adenine dinucleotide phosphate + 2,3,4,5-Tetrahydrodipicolinate | cytosol | 1.3.1.26 | WP_092136435.1 | -
Tetrahydrodipicolinate succinylase | H2O + Succinyl-CoA + 2,3,4,5-Tetrahydrodipicolinate → Coenzyme A + N-Succinyl-2-L-amino-6-oxoheptanedioate | cytosol | 2.3.1.117 | WP_092131119.1 or WP_092136622.1 | -
Succinyldiaminopimelate transaminase | 2-Oxoglutarate + N-Succinyl-LL-2,6-diaminoheptanedioate ⇌ L-Glutamate + N-Succinyl-2-L-amino-6-oxoheptanedioate | cytosol | 2.6.1.17 | WP_092136319.1 | -
Succinyl-diaminopimelate desuccinylase | H2O + N-Succinyl-LL-2,6-diaminoheptanedioate → LL-2,6-Diaminoheptanedioate + Succinate | cytosol | 3.5.1.18 | - | -
Diaminopimelate epimerase | LL-2,6-Diaminoheptanedioate ⇌ Meso-2,6-Diaminoheptanedioate | cytosol | 5.1.1.7 | WP_092133252.1 | -
Threonine synthase | H2O + O-Phospho-L-homoserine → Phosphate + L-Threonine | cytosol | 4.2.3.1 | WP_092136275.1 | -

Genes: WP_092136047.1, WP_092133362.1, WP_092136278.1, WP_092133466.1, WP_092133252.1, WP_092136435.1, WP_092133271.1, WP_092136319.1, WP_092131119.1, WP_092136622.1, WP_092136275.1